# Cronobacter malonaticus 2008-02-01

Carbohydrate-active enzymes of this genome, by CAZy family (locus or protein name [GenBank protein]).
Taxonomy ID: 413503
Lineage: cellular organisms; Bacteria; Pseudomonadati; Pseudomonadota; Gammaproteobacteria; Enterobacterales; Enterobacteriaceae; Cronobacter
Glycoside Hydrolases (GH) in 71 proteins; GlycosylTransferases (GT) in 48 proteins; Polysaccharide Lyases (PL) in 1 proteins; Carbohydrate Esterases (CE) in 3 proteins; Carbohydrate-Binding Modules (CBM) in 13 proteins

GH1 (7): AB8W26_01225 [XDY74569.1]; AB8W26_15840 [XDY73359.1]; AB8W26_18575 [XDY73856.1]; AB8W26_08345 [XDY75851.1]; AB8W26_21760 [XDY76445.1]; AB8W26_08520 [XDY75879.1]; AB8W26_18570 [XDY73855.1]
GH2 (3): AB8W26_14940 [XDY76358.1]; AB8W26_20710 [XDY74253.1]; AB8W26_01810 (LacZ) [XDY74672.1]
GH3 (3): AB8W26_16940 (NagZ) [XDY73560.1]; AB8W26_11530 (BglX) [XDY72568.1]; AB8W26_16310 [XDY73441.1]
GH4 (3): AB8W26_09970 [XDY76320.1]; AB8W26_16350 [XDY73448.1]; AB8W26_04560 [XDY75152.1]
GH8 (1): AB8W26_04905 (BcsZ) [XDY75210.1]
GH13 (7): AB8W26_19340 [XDY73994.1]; AB8W26_13880 [XDY72993.1]; AB8W26_15240 [XDY73246.1]; AB8W26_07590 (TreC) [XDY75707.1]; AB8W26_03595 [XDY74974.1]; AB8W26_21665 (TreY) [XDY76427.1]; AB8W26_19335 [XDY73993.1]
GH15 (1): AB8W26_20610 [XDY74233.1]
GH18+CBM5 (1): AB8W26_00795 [XDY74493.1]
GH19 (3): AB8W26_15935 [XDY73373.1]; AB8W26_14555 [XDY73117.1]; AB8W26_09315 [XDY76019.1]
GH19+CBM73 (1): AB8W26_00020 [XDY74350.1]
GH20 (1): AB8W26_19080 [XDY73949.1]
GH23 (6): AB8W26_17290 [XDY73628.1]; AB8W26_09820 (MltF) [XDY76108.1]; AB8W26_14495 [XDY73105.1]; AB8W26_00935 (SltY) [XDY74518.1]; AB8W26_07810 (MltC) [XDY76301.1]; AB8W26_13210 (EmtA) [XDY72873.1]
GH23+CBM50+CBM50 (1): AB8W26_21155 (MltD) [XDY74329.1]
GH24 (1): AB8W26_01530 [XDY74625.1]
GH31 (3): AB8W26_18410 [XDY73824.1]; AB8W26_04085 [XDY75067.1]; AB8W26_03605 (YicI) [XDY74976.1]
GH32 (1): AB8W26_02020 [XDY74710.1]
GH36 (1): AB8W26_05225 [XDY75271.1]
GH37 (2): AB8W26_13230 (TreA) [XDY72877.1]; AB8W26_14935 [XDY73187.1]
GH42 (1): AB8W26_01275 [XDY74579.1]
GH43 (1): AB8W26_00385 [XDY76242.1]
GH51 (1): AB8W26_15485 [XDY73293.1]
GH53 (1): AB8W26_01280 [XDY74580.1]
GH65 (1): AB8W26_13935 [XDY73001.1]
GH73 (1): AB8W26_17080 (FlgJ) [XDY73588.1]
GH77 (1): AB8W26_05990 (MalQ) [XDY75412.1]
GH88 (1): AB8W26_18245 [XDY73794.1]
GH102 (1): AB8W26_08660 (MltA) [XDY75904.1]
GH103 (1): AB8W26_08990 (MltB) [XDY75967.1]
GH105 (1): AB8W26_12695 [XDY72774.1]
GH108 (2): AB8W26_00805 [XDY74495.1]; AB8W26_05445 (TssI) [XDY75310.1]
GH154 (1): AB8W26_18235 [XDY73792.1]
GH186 (2): AB8W26_14290 [XDY73068.1]; AB8W26_17490 (MdoG) [XDY76380.1]
GHnc (4): AB8W26_15950 [XDY73375.1]; AB8W26_04575 [XDY75155.1]; AB8W26_03590 [XDY74973.1]; AB8W26_16990 (YceG) [XDY73570.1]
GT1 (1): AB8W26_07895 [XDY75766.1]
GT2 (11): AB8W26_04915 (BcsA) [XDY75212.1]; AB8W26_11750 (WcaA) [XDY72610.1]; AB8W26_14970 [XDY73193.1]; AB8W26_00975 [XDY74525.1]; AB8W26_11770 (WcaE) [XDY72612.1]; AB8W26_03875 [XDY75025.1]; AB8W26_03680 [XDY74988.1]; AB8W26_10675 [XDY72402.1]; AB8W26_17485 (MdoH) [XDY73662.1]; AB8W26_03820 [XDY75014.1]; AB8W26_03885 [XDY75027.1]
GT4 (7): AB8W26_03865 [XDY75023.1]; AB8W26_11795 (WcaI) [XDY72617.1]; AB8W26_03870 [XDY75024.1]; AB8W26_11825 (WcaL) [XDY72623.1]; AB8W26_11850 [XDY72627.1]; AB8W26_11855 [XDY72628.1]; AB8W26_11760 (WcaC) [XDY72611.1]
GT5 (1): AB8W26_05940 (GlgA) [XDY75402.1]
GT9 (3): AB8W26_03855 (RfaC) [XDY75021.1]; AB8W26_03850 (RfaF) [XDY75020.1]; AB8W26_03860 (RfaQ) [XDY75022.1]
GT19 (1): AB8W26_00040 (LpxB) [XDY74354.1]
GT20 (2): AB8W26_12575 (OtsA) [XDY72754.1]; AB8W26_05675 [XDY75353.1]
GT26 (1): AB8W26_03240 (WecG) [XDY76266.1]
GT28 (1): AB8W26_00485 (MurG) [XDY74435.1]
GT30 (1): AB8W26_03880 (WaaA) [XDY75026.1]
GT32 (1): AB8W26_21745 [XDY76442.1]
GT35 (2): AB8W26_05985 (MalP) [XDY75411.1]; AB8W26_05945 (GlgP) [XDY75403.1]
GT41 (1): AB8W26_12360 [XDY72717.1]
GT51 (4): AB8W26_00190 (MrcB) [XDY74383.1]; AB8W26_02365 (MtgA) [XDY74772.1]; AB8W26_06090 (MrcA) [XDY75432.1]; AB8W26_09985 (PbpC) [XDY76321.1]
GT56 (1): AB8W26_03250 [XDY74920.1]
GT107+GT107 (1): AB8W26_00955 [XDY74522.1]
GT112 (1): AB8W26_16230 [XDY73426.1]
GT119 (2): AB8W26_00490 (FtsW) [XDY74436.1]; AB8W26_19255 (MrdB) [XDY73977.1]
GT120 (1): AB8W26_03245 (WzyE) [XDY74919.1]
GT121 (2): AB8W26_07440 [XDY75679.1]; AB8W26_03825 [XDY75015.1]
GT122 (1): AB8W26_11865 [XDY72630.1]
GTnc (2): AB8W26_03815 [XDY75013.1]; AB8W26_11870 [XDY72631.1]
PL22 (1): AB8W26_08455 [XDY75867.1]
CE8 (1): AB8W26_18715 [XDY73884.1]
CE9 (1): AB8W26_19110 (NagA) [XDY73955.1]
CE11 (1): AB8W26_00455 (LpxC) [XDY74429.1]
CBM34+GH13 (1): AB8W26_20285 (MalZ) [XDY74172.1]
CBM48+GH13 (3): AB8W26_05930 (GlgX) [XDY75400.1]; AB8W26_21660 (TreZ) [XDY76426.1]; AB8W26_21670 (GlgX) [XDY76428.1]
CBM50 (4): AB8W26_08410 (ActS) [XDY76308.1]; AB8W26_12820 (MepM) [XDY72798.1]; AB8W26_08900 (NlpD) [XDY75950.1]; AB8W26_12745 (LysM) [XDY72783.1]
CBM96 (1): AB8W26_07370 [XDY75665.1]
CBMnc+GH13 (1): AB8W26_05925 (GlgB) [XDY75399.1]